NAD(+) biosynthesis in Glacieibacterium frigidum

Class: Cofactor biosynthesis. Proteins placed by automatic annotation (unreviewed entries).

Sub-pathway: iminoaspartate from L-aspartate (oxidase route)
Step 1 of 1: L-aspartate oxidase (EC 1.4.3.16). Genes: nadB (FMM06_15395, A0A552U9Z8)
  L-aspartate + O2 = iminosuccinate + H2O2 [RHEA:25876]

Sub-pathway: quinolinate from L-kynurenine
Step 2 of 3: kynureninase (EC 3.7.1.3). Genes: kynU (FMM06_06490, A0A552UHW0)
  3-hydroxy-L-kynurenine + H2O = 3-hydroxyanthranilate + L-alanine + H(+) [RHEA:25143]
  L-kynurenine + H2O = anthranilate + L-alanine + H(+) [RHEA:16813]

Sub-pathway: quinolinate from iminoaspartate
Step 1 of 1: quinolinate synthase (EC 2.5.1.72). Genes: nadA (FMM06_11545, A0A552U7Z3)
  iminosuccinate + dihydroxyacetone phosphate = quinolinate + phosphate + 2 H2O + H(+) [RHEA:25888]

Sub-pathway: nicotinate D-ribonucleotide from quinolinate
Step 1 of 1: nicotinate-nucleotide diphosphorylase (carboxylating) (EC 2.4.2.19). Genes: nadC (FMM06_06075, A0A552UHJ7)
  nicotinate beta-D-ribonucleotide + CO2 + diphosphate = quinolinate + 5-phospho-alpha-D-ribose 1-diphosphate + 2 H(+) [RHEA:12733]

Sub-pathway: deamido-NAD(+) from nicotinate D-ribonucleotide
Step 1 of 1: nicotinate-nucleotide adenylyltransferase (EC 2.7.7.18). Genes: nadD (FMM06_02525, A0A552UFV7)
  nicotinate beta-D-ribonucleotide + ATP + H(+) = deamido-NAD(+) + diphosphate [RHEA:22860]

Sub-pathway: NAD(+) from deamido-NAD(+) (L-Gln route)
Step 1 of 1: NAD(+) synthase (glutamine-hydrolyzing) (EC 6.3.5.1). Genes: nadE (FMM06_16520, A0A552UAI0)
  deamido-NAD(+) + L-glutamine + ATP + H2O = L-glutamate + AMP + diphosphate + NAD(+) + H(+) [RHEA:24384]
